7,8-dihydroneopterin triphosphate biosynthesis in Fonsecaea erecta

Class: Cofactor biosynthesis. Proteins placed by automatic annotation (unreviewed entries).

Other members. Genes: AYL99_03946 (A0A178ZRC8)
